MapMan bin: Cellular respiration > oxidative phosphorylation > NADH dehydrogenase complex > assembly
Species: Lotus japonicus
Database: MapMan bin assignment (MapMan store resource 543)
Identifier: 2.4.1.5
Parent bin: Cellular respiration > oxidative phosphorylation > NADH dehydrogenase complex
Child terms with annotated genes: Cellular respiration > oxidative phosphorylation > NADH dehydrogenase complex > assembly > assembly factor (CIAF1) (1); Cellular respiration > oxidative phosphorylation > NADH dehydrogenase complex > assembly > assembly factor (NDUFAF1) (1); Cellular respiration > oxidative phosphorylation > NADH dehydrogenase complex > assembly > assembly factor (NDUFAF2) (1); Cellular respiration > oxidative phosphorylation > NADH dehydrogenase complex > assembly > assembly factor (NDUFAF3) (1); Cellular respiration > oxidative phosphorylation > NADH dehydrogenase complex > assembly > assembly factor (NDUFAF4) (1); Cellular respiration > oxidative phosphorylation > NADH dehydrogenase complex > assembly > assembly factor (NDUFAF5) (1); Cellular respiration > oxidative phosphorylation > NADH dehydrogenase complex > assembly > assembly factor (NDUFAF6) (1); Cellular respiration > oxidative phosphorylation > NADH dehydrogenase complex > assembly > assembly factor (NDUFAF7) (1)

Cellular respiration > oxidative phosphorylation > NADH dehydrogenase complex > assembly > assembly factor (CIAF1) (1):
- lotjagi5g1v0003100

Cellular respiration > oxidative phosphorylation > NADH dehydrogenase complex > assembly > assembly factor (NDUFAF1) (1):
lotjagi3g1v0410600

Cellular respiration > oxidative phosphorylation > NADH dehydrogenase complex > assembly > assembly factor (NDUFAF2) (1):
- lotjagi6g1v0158900

Cellular respiration > oxidative phosphorylation > NADH dehydrogenase complex > assembly > assembly factor (NDUFAF3) (1):
- lotjagi3g1v0073700

Cellular respiration > oxidative phosphorylation > NADH dehydrogenase complex > assembly > assembly factor (NDUFAF4) (1):
lotjagi6g1v0248500

Cellular respiration > oxidative phosphorylation > NADH dehydrogenase complex > assembly > assembly factor (NDUFAF5) (1):
lotjagi3g1v0335800

Cellular respiration > oxidative phosphorylation > NADH dehydrogenase complex > assembly > assembly factor (NDUFAF6) (1):
- lotjagi2g1v0426100

Cellular respiration > oxidative phosphorylation > NADH dehydrogenase complex > assembly > assembly factor (NDUFAF7) (1):
- lotjagi3g1v0530300
